pyrimidine deoxyribonucleotides de novo biosynthesis I in Ectocarpus crouaniorum
Subsystem of 16bestgem Ectocarpus crouaniorum 2c MALE, a genome-scale metabolic model of Ectocarpus crouaniorum. It holds 8 reactions and 51 genes.

1. CDPREDUCT-RXN
   CDP + a reduced thioredoxin → dCDP + an oxidized thioredoxin + H2O  (cytosol)
   Genes: (E_crouaniorum_2c_M_contig7_16492_1 and E_crouaniorum_2c_M_contig18_4427_1 and E_crouaniorum_2c_M_contig19_4574_1 and E_crouaniorum_2c_M_contig5_13888_1) or (E_crouaniorum_2c_M_contig45_13034_1) or (E_crouaniorum_2c_M_contig36_10939_1) or (E_crouaniorum_2c_M_contig10_1326_1) or (E_crouaniorum_2c_M_contig18_4427_1) or (E_crouaniorum_2c_M_contig19_4574_1) or (E_crouaniorum_2c_M_contig27_8080_1) or (E_crouaniorum_2c_M_contig5_13888_1) or (E_crouaniorum_2c_M_contig30_9403_1) or (E_crouaniorum_2c_M_contig7_16492_1) or (E_crouaniorum_2c_M_contig18_4468_1) or (E_crouaniorum_2c_M_contig30_9403_1 and E_crouaniorum_2c_M_contig18_4468_1) or (E_crouaniorum_2c_M_contig19_4574_1 and E_crouaniorum_2c_M_contig5_13888_1)

2. nucleoside diphosphate kinase
   ATP + dCDP → ADP + dCTP  (cytosol)
   Genes: (E_crouaniorum_2c_M_contig5_14237_1) or (E_crouaniorum_2c_M_contig27_8061_1) or (E_crouaniorum_2c_M_contig37_11190_1) or (E_crouaniorum_2c_M_contig7_16492_1) or (E_crouaniorum_2c_M_contig9_17497_1) or (E_crouaniorum_2c_M_contig14_2962_1) or (E_crouaniorum_2c_M_contig5_14161_1) or (E_crouaniorum_2c_M_contig37_11115_1) or (E_crouaniorum_2c_M_contig17_3924_1) or (E_crouaniorum_2c_M_contig6_15695_1) or (E_crouaniorum_2c_M_contig34_10251_1) or (E_crouaniorum_2c_M_contig35_10720_1) or (E_crouaniorum_2c_M_contig18_4427_1) or (E_crouaniorum_2c_M_contig4_11695_1) or (E_crouaniorum_2c_M_contig5_13888_1) or (E_crouaniorum_2c_M_contig14_2618_1) or (E_crouaniorum_2c_M_contig19_4574_1) or (E_crouaniorum_2c_M_contig14_2618_1 and E_crouaniorum_2c_M_contig34_10251_1) or (E_crouaniorum_2c_M_contig7_16492_1 and E_crouaniorum_2c_M_contig18_4427_1 and E_crouaniorum_2c_M_contig19_4574_1 and E_crouaniorum_2c_M_contig5_13888_1) or (E_crouaniorum_2c_M_contig37_11190_1 and E_crouaniorum_2c_M_contig5_14161_1) or (E_crouaniorum_2c_M_contig19_4574_1 and E_crouaniorum_2c_M_contig5_13888_1)

3. UDPREDUCT-RXN
   UDP + a reduced thioredoxin → dUDP + an oxidized thioredoxin + H2O  (cytosol)
   Genes: (E_crouaniorum_2c_M_contig7_16492_1) or (E_crouaniorum_2c_M_contig10_1326_1) or (E_crouaniorum_2c_M_contig45_13034_1) or (E_crouaniorum_2c_M_contig19_4574_1) or (E_crouaniorum_2c_M_contig30_9403_1) or (E_crouaniorum_2c_M_contig18_4468_1) or (E_crouaniorum_2c_M_contig27_8080_1) or (E_crouaniorum_2c_M_contig5_13888_1) or (E_crouaniorum_2c_M_contig18_4427_1) or (E_crouaniorum_2c_M_contig36_10939_1) or (E_crouaniorum_2c_M_contig19_4574_1 and E_crouaniorum_2c_M_contig5_13888_1) or (E_crouaniorum_2c_M_contig7_16492_1 and E_crouaniorum_2c_M_contig18_4427_1 and E_crouaniorum_2c_M_contig19_4574_1 and E_crouaniorum_2c_M_contig5_13888_1) or (E_crouaniorum_2c_M_contig30_9403_1 and E_crouaniorum_2c_M_contig18_4468_1)

4. nucleoside diphosphate kinase
   ATP + dUDP → ADP + dUTP  (cytosol)
   Genes: (E_crouaniorum_2c_M_contig6_15695_1) or (E_crouaniorum_2c_M_contig14_2618_1) or (E_crouaniorum_2c_M_contig17_3924_1) or (E_crouaniorum_2c_M_contig4_11695_1) or (E_crouaniorum_2c_M_contig7_16492_1) or (E_crouaniorum_2c_M_contig5_14237_1) or (E_crouaniorum_2c_M_contig5_13888_1) or (E_crouaniorum_2c_M_contig27_8061_1) or (E_crouaniorum_2c_M_contig19_4574_1) or (E_crouaniorum_2c_M_contig34_10251_1) or (E_crouaniorum_2c_M_contig37_11115_1) or (E_crouaniorum_2c_M_contig35_10720_1) or (E_crouaniorum_2c_M_contig5_14161_1) or (E_crouaniorum_2c_M_contig37_11190_1) or (E_crouaniorum_2c_M_contig18_4427_1) or (E_crouaniorum_2c_M_contig14_2618_1 and E_crouaniorum_2c_M_contig34_10251_1) or (E_crouaniorum_2c_M_contig7_16492_1 and E_crouaniorum_2c_M_contig18_4427_1 and E_crouaniorum_2c_M_contig19_4574_1 and E_crouaniorum_2c_M_contig5_13888_1) or (E_crouaniorum_2c_M_contig37_11190_1 and E_crouaniorum_2c_M_contig5_14161_1) or (E_crouaniorum_2c_M_contig19_4574_1 and E_crouaniorum_2c_M_contig5_13888_1) or (E_crouaniorum_2c_M_contig9_17497_1) or (E_crouaniorum_2c_M_contig14_2962_1)

5. nucleoside-triphosphate diphosphatase
   dUTP + H2O → H+ + dUMP + diphosphate  (cytosol)
   Genes: (E_crouaniorum_2c_M_contig33_10047_1) or (E_crouaniorum_2c_M_contig17_3729_1) or (E_crouaniorum_2c_M_contig21_6197_1) or (E_crouaniorum_2c_M_contig6_15206_1) or (E_crouaniorum_2c_M_contig9_17621_1) or (E_crouaniorum_2c_M_contig20_5944_1) or (E_crouaniorum_2c_M_contig65_15990_1) or (E_crouaniorum_2c_M_contig16_3478_1) or (E_crouaniorum_2c_M_contig31_9788_1) or (E_crouaniorum_2c_M_contig22_6487_1) or (E_crouaniorum_2c_M_contig24_7301_1) or (E_crouaniorum_2c_M_contig9_17622_1) or (E_crouaniorum_2c_M_contig8_16903_1) or (E_crouaniorum_2c_M_contig14_2805_1) or (E_crouaniorum_2c_M_contig24_7302_1 and E_crouaniorum_2c_M_contig24_7301_1) or (E_crouaniorum_2c_M_contig13_2579_1) or (E_crouaniorum_2c_M_contig6_15270_1) or (E_crouaniorum_2c_M_contig25_7522_1) or (E_crouaniorum_2c_M_contig10_1220_1) or (E_crouaniorum_2c_M_contig13_2508_1)

6. 5,10-Methylenetetrahydrofolate:dUMP C-methyltransferase
   a 5,10-methylenetetrahydrofolate + dUMP → dTMP + a 7,8-dihydrofolate  (cytosol)
   Genes: (E_crouaniorum_2c_M_contig1_412_1) or (E_crouaniorum_2c_M_contig2_5474_1) or (E_crouaniorum_2c_M_contig17_3968_1) or (E_crouaniorum_2c_M_contig1_908_1) or (E_crouaniorum_2c_M_contig44_12839_1) or (E_crouaniorum_2c_M_contig45_13014_1)

7. ATP:dTMP phosphotransferase
   ATP + dTMP → ADP + dTDP  (cytosol)
   Genes: (E_crouaniorum_2c_M_contig55_14867_1) or (E_crouaniorum_2c_M_contig42_12524_1)

8. nucleoside diphosphate kinase
   ATP + dTDP → dTTP + ADP  (cytosol)
   Genes: (E_crouaniorum_2c_M_contig14_2618_1 and E_crouaniorum_2c_M_contig34_10251_1) or (E_crouaniorum_2c_M_contig37_11190_1) or (E_crouaniorum_2c_M_contig5_14237_1) or (E_crouaniorum_2c_M_contig7_16492_1 and E_crouaniorum_2c_M_contig18_4427_1 and E_crouaniorum_2c_M_contig19_4574_1 and E_crouaniorum_2c_M_contig5_13888_1) or (E_crouaniorum_2c_M_contig17_3924_1) or (E_crouaniorum_2c_M_contig27_8061_1) or (E_crouaniorum_2c_M_contig7_16492_1) or (E_crouaniorum_2c_M_contig9_17497_1) or (E_crouaniorum_2c_M_contig14_2962_1) or (E_crouaniorum_2c_M_contig5_14161_1) or (E_crouaniorum_2c_M_contig6_15695_1) or (E_crouaniorum_2c_M_contig14_2618_1) or (E_crouaniorum_2c_M_contig4_11695_1) or (E_crouaniorum_2c_M_contig5_13888_1) or (E_crouaniorum_2c_M_contig19_4574_1) or (E_crouaniorum_2c_M_contig34_10251_1) or (E_crouaniorum_2c_M_contig37_11115_1) or (E_crouaniorum_2c_M_contig35_10720_1) or (E_crouaniorum_2c_M_contig18_4427_1) or (E_crouaniorum_2c_M_contig37_11190_1 and E_crouaniorum_2c_M_contig5_14161_1) or (E_crouaniorum_2c_M_contig19_4574_1 and E_crouaniorum_2c_M_contig5_13888_1)